Carnitine shuttle (cytosolic) in Homo sapiens (part 2 of 2)
Subsystem of ecHumanGEM_batch (ecModels, model), a genome-scale metabolic model of Homo sapiens. It holds 444 reactions and 3 genes.

reaction | equation | compartment | EC | gene rule | PMID
HMR_3032No3: (No3) | 1.4172e-07 prot_Q92523 + pmet_HMR_3032 → L-carnitine + octanoyl-CoA | cytosol | - | CPT1B | -
HMR_3032_REVNo2: (reversible) (No2) | 0.00075689 prot_Q8TCG5 + pmet_HMR_3032_REV → CoA + L-octanoylcarnitine | cytosol | - | CPT1C | -
HMR_3032_REVNo3: (reversible) (No3) | 0.00075689 prot_Q92523 + pmet_HMR_3032_REV → CoA + L-octanoylcarnitine | cytosol | - | CPT1B | -
HMR_2755No2: (No2) | 1.4172e-07 prot_Q8TCG5 + pmet_HMR_2755 → arachidonyl-CoA + L-carnitine | cytosol | - | CPT1C | -
HMR_2755No3: (No3) | 1.4172e-07 prot_Q92523 + pmet_HMR_2755 → arachidonyl-CoA + L-carnitine | cytosol | - | CPT1B | -
HMR_2755_REVNo2: (reversible) (No2) | 1.4172e-07 prot_Q8TCG5 + pmet_HMR_2755_REV → arachidonyl-carnitine + CoA | cytosol | - | CPT1C | -
HMR_2755_REVNo3: (reversible) (No3) | 1.4172e-07 prot_Q92523 + pmet_HMR_2755_REV → arachidonyl-carnitine + CoA | cytosol | - | CPT1B | -
HMR_2752No2: (No2) | 1.4172e-07 prot_Q8TCG5 + pmet_HMR_2752 → dihomo-gamma-linolenoyl-CoA + L-carnitine | cytosol | - | CPT1C | -
HMR_2752No3: (No3) | 1.4172e-07 prot_Q92523 + pmet_HMR_2752 → dihomo-gamma-linolenoyl-CoA + L-carnitine | cytosol | - | CPT1B | -
HMR_2752_REVNo2: (reversible) (No2) | 1.4172e-07 prot_Q8TCG5 + pmet_HMR_2752_REV → CoA + eicosatrienoylcarnitine | cytosol | - | CPT1C | -
HMR_2752_REVNo3: (reversible) (No3) | 1.4172e-07 prot_Q92523 + pmet_HMR_2752_REV → CoA + eicosatrienoylcarnitine | cytosol | - | CPT1B | -
HMR_2746No2: (No2) | 1.4172e-07 prot_Q8TCG5 + pmet_HMR_2746 → gamma-linolenoyl-CoA + L-carnitine | cytosol | - | CPT1C | -
HMR_2746No3: (No3) | 1.4172e-07 prot_Q92523 + pmet_HMR_2746 → gamma-linolenoyl-CoA + L-carnitine | cytosol | - | CPT1B | -
HMR_2746_REVNo2: (reversible) (No2) | 1.4172e-07 prot_Q8TCG5 + pmet_HMR_2746_REV → CoA + gamma-linolenoylcarnitine | cytosol | - | CPT1C | -
HMR_2746_REVNo3: (reversible) (No3) | 1.4172e-07 prot_Q92523 + pmet_HMR_2746_REV → CoA + gamma-linolenoylcarnitine | cytosol | - | CPT1B | -
HMR_2742No2: (No2) | 1.4172e-07 prot_Q8TCG5 + pmet_HMR_2742 → L-carnitine + linoleoyl-CoA | cytosol | - | CPT1C | -
HMR_2742No3: (No3) | 1.4172e-07 prot_Q92523 + pmet_HMR_2742 → L-carnitine + linoleoyl-CoA | cytosol | - | CPT1B | -
HMR_2742_REVNo2: (reversible) (No2) | 1.4172e-07 prot_Q8TCG5 + pmet_HMR_2742_REV → CoA + linoleic-carnitine | cytosol | - | CPT1C | -
HMR_2742_REVNo3: (reversible) (No3) | 1.4172e-07 prot_Q92523 + pmet_HMR_2742_REV → CoA + linoleic-carnitine | cytosol | - | CPT1B | -
HMR_2711No2: (No2) | 1.4172e-07 prot_Q8TCG5 + pmet_HMR_2711 → L-carnitine + linolenoyl-CoA | cytosol | - | CPT1C | -
HMR_2711No3: (No3) | 1.4172e-07 prot_Q92523 + pmet_HMR_2711 → L-carnitine + linolenoyl-CoA | cytosol | - | CPT1B | -
HMR_2711_REVNo2: (reversible) (No2) | 1.4172e-07 prot_Q8TCG5 + pmet_HMR_2711_REV → CoA + octadecatrienoylcarnitine | cytosol | - | CPT1C | -
HMR_2711_REVNo3: (reversible) (No3) | 1.4172e-07 prot_Q92523 + pmet_HMR_2711_REV → CoA + octadecatrienoylcarnitine | cytosol | - | CPT1B | -
HMR_2702No2: (No2) | 1.4172e-07 prot_Q8TCG5 + pmet_HMR_2702 → docosanoyl-CoA + L-carnitine | cytosol | - | CPT1C | -
HMR_2702No3: (No3) | 1.4172e-07 prot_Q92523 + pmet_HMR_2702 → docosanoyl-CoA + L-carnitine | cytosol | - | CPT1B | -
HMR_2702_REVNo2: (reversible) (No2) | 1.4172e-07 prot_Q8TCG5 + pmet_HMR_2702_REV → CoA + docosanoylcarnitine | cytosol | - | CPT1C | -
HMR_2702_REVNo3: (reversible) (No3) | 1.4172e-07 prot_Q92523 + pmet_HMR_2702_REV → CoA + docosanoylcarnitine | cytosol | - | CPT1B | -
HMR_2699No2: (No2) | 1.4172e-07 prot_Q8TCG5 + pmet_HMR_2699 → heneicosanoyl-CoA + L-carnitine | cytosol | - | CPT1C | -
HMR_2699No3: (No3) | 1.4172e-07 prot_Q92523 + pmet_HMR_2699 → heneicosanoyl-CoA + L-carnitine | cytosol | - | CPT1B | -
HMR_2699_REVNo2: (reversible) (No2) | 1.4172e-07 prot_Q8TCG5 + pmet_HMR_2699_REV → CoA + heneicosanoylcarnitine | cytosol | - | CPT1C | -
HMR_2699_REVNo3: (reversible) (No3) | 1.4172e-07 prot_Q92523 + pmet_HMR_2699_REV → CoA + heneicosanoylcarnitine | cytosol | - | CPT1B | -
HMR_2678No2: (No2) | 1.4172e-07 prot_Q8TCG5 + pmet_HMR_2678 → eicosanoyl-CoA + L-carnitine | cytosol | - | CPT1C | -
HMR_2678No3: (No3) | 1.4172e-07 prot_Q92523 + pmet_HMR_2678 → eicosanoyl-CoA + L-carnitine | cytosol | - | CPT1B | -
HMR_2678_REVNo2: (reversible) (No2) | 1.4172e-07 prot_Q8TCG5 + pmet_HMR_2678_REV → CoA + eicosanoylcarnitine | cytosol | - | CPT1C | -
HMR_2678_REVNo3: (reversible) (No3) | 1.4172e-07 prot_Q92523 + pmet_HMR_2678_REV → CoA + eicosanoylcarnitine | cytosol | - | CPT1B | -
HMR_2675No2: (No2) | 1.4172e-07 prot_Q8TCG5 + pmet_HMR_2675 → L-carnitine + nonadecanoyl-CoA | cytosol | - | CPT1C | -
HMR_2675No3: (No3) | 1.4172e-07 prot_Q92523 + pmet_HMR_2675 → L-carnitine + nonadecanoyl-CoA | cytosol | - | CPT1B | -
HMR_2675_REVNo2: (reversible) (No2) | 1.4172e-07 prot_Q8TCG5 + pmet_HMR_2675_REV → CoA + nonadecanoylcarnitine | cytosol | - | CPT1C | -
HMR_2675_REVNo3: (reversible) (No3) | 1.4172e-07 prot_Q92523 + pmet_HMR_2675_REV → CoA + nonadecanoylcarnitine | cytosol | - | CPT1B | -
HMR_2663No2: (No2) | 1.4172e-07 prot_Q8TCG5 + pmet_HMR_2663 → L-carnitine + oleoyl-CoA | cytosol | - | CPT1C | -
HMR_2663No3: (No3) | 1.4172e-07 prot_Q92523 + pmet_HMR_2663 → L-carnitine + oleoyl-CoA | cytosol | - | CPT1B | -
HMR_2663_REVNo2: (reversible) (No2) | 1.4172e-07 prot_Q8TCG5 + pmet_HMR_2663_REV → CoA + L-oleoylcarnitine | cytosol | - | CPT1C | -
HMR_2663_REVNo3: (reversible) (No3) | 1.4172e-07 prot_Q92523 + pmet_HMR_2663_REV → CoA + L-oleoylcarnitine | cytosol | - | CPT1B | -
HMR_2660No2: (No2) | 1.4172e-07 prot_Q8TCG5 + pmet_HMR_2660 → cis-vaccenoyl-CoA + L-carnitine | cytosol | - | CPT1C | -
HMR_2660No3: (No3) | 1.4172e-07 prot_Q92523 + pmet_HMR_2660 → cis-vaccenoyl-CoA + L-carnitine | cytosol | - | CPT1B | -
HMR_2660_REVNo2: (reversible) (No2) | 1.4172e-07 prot_Q8TCG5 + pmet_HMR_2660_REV → CoA + octadecenoylcarnitine(7) | cytosol | - | CPT1C | -
HMR_2660_REVNo3: (reversible) (No3) | 1.4172e-07 prot_Q92523 + pmet_HMR_2660_REV → CoA + octadecenoylcarnitine(7) | cytosol | - | CPT1B | -
HMR_2654No2: (No2) | 1.4172e-07 prot_Q8TCG5 + pmet_HMR_2654 → L-carnitine + stearoyl-CoA | cytosol | - | CPT1C | -
HMR_2654No3: (No3) | 1.4172e-07 prot_Q92523 + pmet_HMR_2654 → L-carnitine + stearoyl-CoA | cytosol | - | CPT1B | -
HMR_2654_REVNo2: (reversible) (No2) | 1.4172e-07 prot_Q8TCG5 + pmet_HMR_2654_REV → CoA + stearoylcarnitine | cytosol | - | CPT1C | -
HMR_2654_REVNo3: (reversible) (No3) | 1.4172e-07 prot_Q92523 + pmet_HMR_2654_REV → CoA + stearoylcarnitine | cytosol | - | CPT1B | -
HMR_2642No2: (No2) | 1.4172e-07 prot_Q8TCG5 + pmet_HMR_2642 → heptadecanoyl-CoA + L-carnitine | cytosol | - | CPT1C | -
HMR_2642No3: (No3) | 1.4172e-07 prot_Q92523 + pmet_HMR_2642 → heptadecanoyl-CoA + L-carnitine | cytosol | - | CPT1B | -
HMR_2642_REVNo2: (reversible) (No2) | 1.4172e-07 prot_Q8TCG5 + pmet_HMR_2642_REV → CoA + heptadecanoylcarnitine | cytosol | - | CPT1C | -
HMR_2642_REVNo3: (reversible) (No3) | 1.4172e-07 prot_Q92523 + pmet_HMR_2642_REV → CoA + heptadecanoylcarnitine | cytosol | - | CPT1B | -
HMR_2636No2: (No2) | 1.4172e-07 prot_Q8TCG5 + pmet_HMR_2636 → L-carnitine + palmitoleoyl-CoA | cytosol | - | CPT1C | -
HMR_2636No3: (No3) | 1.4172e-07 prot_Q92523 + pmet_HMR_2636 → L-carnitine + palmitoleoyl-CoA | cytosol | - | CPT1B | -
HMR_2636_REVNo2: (reversible) (No2) | 1.4172e-07 prot_Q8TCG5 + pmet_HMR_2636_REV → CoA + palmitoleoyl-carnitine | cytosol | - | CPT1C | -
HMR_2636_REVNo3: (reversible) (No3) | 1.4172e-07 prot_Q92523 + pmet_HMR_2636_REV → CoA + palmitoleoyl-carnitine | cytosol | - | CPT1B | -
HMR_2626No2: (No2) | 1.4172e-07 prot_Q8TCG5 + pmet_HMR_2626 → L-carnitine + palmitoyl-CoA | cytosol | - | CPT1C | -
HMR_2626No3: (No3) | 1.4172e-07 prot_Q92523 + pmet_HMR_2626 → L-carnitine + palmitoyl-CoA | cytosol | - | CPT1B | -
HMR_2626_REVNo2: (reversible) (No2) | 1.4172e-07 prot_Q8TCG5 + pmet_HMR_2626_REV → CoA + L-palmitoylcarnitine | cytosol | - | CPT1C | -
HMR_2626_REVNo3: (reversible) (No3) | 1.4172e-07 prot_Q92523 + pmet_HMR_2626_REV → CoA + L-palmitoylcarnitine | cytosol | - | CPT1B | -
HMR_2623No2: (No2) | 1.4172e-07 prot_Q8TCG5 + pmet_HMR_2623 → L-carnitine + pentadecanoyl-CoA | cytosol | - | CPT1C | -
HMR_2623No3: (No3) | 1.4172e-07 prot_Q92523 + pmet_HMR_2623 → L-carnitine + pentadecanoyl-CoA | cytosol | - | CPT1B | -
HMR_2623_REVNo2: (reversible) (No2) | 1.4172e-07 prot_Q8TCG5 + pmet_HMR_2623_REV → CoA + pentadecanoylcarnitine | cytosol | - | CPT1C | -
HMR_2623_REVNo3: (reversible) (No3) | 1.4172e-07 prot_Q92523 + pmet_HMR_2623_REV → CoA + pentadecanoylcarnitine | cytosol | - | CPT1B | -
HMR_2608No2: (No2) | 1.4172e-07 prot_Q8TCG5 + pmet_HMR_2608 → L-carnitine + myristoyl-CoA | cytosol | - | CPT1C | -
HMR_2608No3: (No3) | 1.4172e-07 prot_Q92523 + pmet_HMR_2608 → L-carnitine + myristoyl-CoA | cytosol | - | CPT1B | -
HMR_2608_REVNo2: (reversible) (No2) | 1.4172e-07 prot_Q8TCG5 + pmet_HMR_2608_REV → CoA + tetradecanoylcarnitine | cytosol | - | CPT1C | -
HMR_2608_REVNo3: (reversible) (No3) | 1.4172e-07 prot_Q92523 + pmet_HMR_2608_REV → CoA + tetradecanoylcarnitine | cytosol | - | CPT1B | -
HMR_2605No2: (No2) | 1.4172e-07 prot_Q8TCG5 + pmet_HMR_2605 → L-carnitine + tridecanoyl-CoA | cytosol | - | CPT1C | -
HMR_2605No3: (No3) | 1.4172e-07 prot_Q92523 + pmet_HMR_2605 → L-carnitine + tridecanoyl-CoA | cytosol | - | CPT1B | -
HMR_2605_REVNo2: (reversible) (No2) | 1.4172e-07 prot_Q8TCG5 + pmet_HMR_2605_REV → CoA + tridecanoylcarnitine | cytosol | - | CPT1C | -
HMR_2605_REVNo3: (reversible) (No3) | 1.4172e-07 prot_Q92523 + pmet_HMR_2605_REV → CoA + tridecanoylcarnitine | cytosol | - | CPT1B | -
HMR_2602No2: (No2) | 1.4172e-07 prot_Q8TCG5 + pmet_HMR_2602 → lauroyl-CoA + L-carnitine | cytosol | - | CPT1C | -
HMR_2602No3: (No3) | 1.4172e-07 prot_Q92523 + pmet_HMR_2602 → lauroyl-CoA + L-carnitine | cytosol | - | CPT1B | -
HMR_2602_REVNo2: (reversible) (No2) | 1.4172e-07 prot_Q8TCG5 + pmet_HMR_2602_REV → CoA + dodecanoylcarnitine | cytosol | - | CPT1C | -
HMR_2602_REVNo3: (reversible) (No3) | 1.4172e-07 prot_Q92523 + pmet_HMR_2602_REV → CoA + dodecanoylcarnitine | cytosol | - | CPT1B | -
HMR_2599No2: (No2) | 1.4172e-07 prot_Q8TCG5 + pmet_HMR_2599 → L-carnitine + malonyl-CoA | cytosol | - | CPT1C | -
HMR_2599No3: (No3) | 1.4172e-07 prot_Q92523 + pmet_HMR_2599 → L-carnitine + malonyl-CoA | cytosol | - | CPT1B | -
HMR_2599_REVNo2: (reversible) (No2) | 0.00010288 prot_Q8TCG5 + pmet_HMR_2599_REV → CoA + malonyl-carnitin | cytosol | - | CPT1C | -
HMR_2599_REVNo3: (reversible) (No3) | 0.00010288 prot_Q92523 + pmet_HMR_2599_REV → CoA + malonyl-carnitin | cytosol | - | CPT1B | -
HMR_2594No2: (No2) | 1.4172e-07 prot_Q8TCG5 + pmet_HMR_2594 → L-carnitine + propanoyl-CoA | cytosol | - | CPT1C | -
HMR_2594No3: (No3) | 1.4172e-07 prot_Q92523 + pmet_HMR_2594 → L-carnitine + propanoyl-CoA | cytosol | - | CPT1B | -
HMR_2594_REVNo2: (reversible) (No2) | 1.4172e-07 prot_Q8TCG5 + pmet_HMR_2594_REV → CoA + O-propanoylcarnitine | cytosol | - | CPT1C | -
HMR_2594_REVNo3: (reversible) (No3) | 1.4172e-07 prot_Q92523 + pmet_HMR_2594_REV → CoA + O-propanoylcarnitine | cytosol | - | CPT1B | -
HMR_2591No2: (No2) | 1.4172e-07 prot_Q8TCG5 + pmet_HMR_2591 → acetyl-CoA + L-carnitine | cytosol | - | CPT1C | -
HMR_2591No3: (No3) | 1.4172e-07 prot_Q92523 + pmet_HMR_2591 → acetyl-CoA + L-carnitine | cytosol | - | CPT1B | -
HMR_2591_REVNo2: (reversible) (No2) | 7.215e-06 prot_Q8TCG5 + pmet_HMR_2591_REV → CoA + O-acetylcarnitine | cytosol | - | CPT1C | -
HMR_2591_REVNo3: (reversible) (No3) | 7.215e-06 prot_Q92523 + pmet_HMR_2591_REV → CoA + O-acetylcarnitine | cytosol | - | CPT1B | -
HMR_2877_REVNo2: (reversible) (No2) | 1.4172e-07 prot_Q8TCG5 + pmet_HMR_2877_REV → 12,15,18,21-tetracosatetraenoyl-CoA + L-carnitine | cytosol | - | CPT1C | -
HMR_2877_REVNo3: (reversible) (No3) | 1.4172e-07 prot_Q92523 + pmet_HMR_2877_REV → 12,15,18,21-tetracosatetraenoyl-CoA + L-carnitine | cytosol | - | CPT1B | -
HMR_2877No2: (No2) | 1.4172e-07 prot_Q8TCG5 + pmet_HMR_2877 → 12,15,18,21-tetracosatetraenoylcarnitine + CoA | cytosol | - | CPT1C | -
HMR_2877No3: (No3) | 1.4172e-07 prot_Q92523 + pmet_HMR_2877 → 12,15,18,21-tetracosatetraenoylcarnitine + CoA | cytosol | - | CPT1B | -
HMR_2774_REVNo2: (reversible) (No2) | 1.4172e-07 prot_Q8TCG5 + pmet_HMR_2774_REV → 10,13,16-docosatrienoyl-CoA + L-carnitine | cytosol | - | CPT1C | -
HMR_2774_REVNo3: (reversible) (No3) | 1.4172e-07 prot_Q92523 + pmet_HMR_2774_REV → 10,13,16-docosatrienoyl-CoA + L-carnitine | cytosol | - | CPT1B | -
HMR_2774No2: (No2) | 1.4172e-07 prot_Q8TCG5 + pmet_HMR_2774 → 10,13,16-docosatrienoylcarnitine + CoA | cytosol | - | CPT1C | -
HMR_2774No3: (No3) | 1.4172e-07 prot_Q92523 + pmet_HMR_2774 → 10,13,16-docosatrienoylcarnitine + CoA | cytosol | - | CPT1B | -
HMR_2771_REVNo2: (reversible) (No2) | 1.4172e-07 prot_Q8TCG5 + pmet_HMR_2771_REV → (13Z,16Z)-docosadienoyl-CoA + L-carnitine | cytosol | - | CPT1C | -
HMR_2771_REVNo3: (reversible) (No3) | 1.4172e-07 prot_Q92523 + pmet_HMR_2771_REV → (13Z,16Z)-docosadienoyl-CoA + L-carnitine | cytosol | - | CPT1B | -
HMR_2771No2: (No2) | 1.4172e-07 prot_Q8TCG5 + pmet_HMR_2771 → (13Z,16Z)-docosadienoylcarnitine + CoA + H+ | cytosol | - | CPT1C | -
HMR_2771No3: (No3) | 1.4172e-07 prot_Q92523 + pmet_HMR_2771 → (13Z,16Z)-docosadienoylcarnitine + CoA + H+ | cytosol | - | CPT1B | -
HMR_2768_REVNo2: (reversible) (No2) | 1.4172e-07 prot_Q8TCG5 + pmet_HMR_2768_REV → (11Z,14Z)-eicosadienoyl-CoA + L-carnitine | cytosol | - | CPT1C | -
HMR_2768_REVNo3: (reversible) (No3) | 1.4172e-07 prot_Q92523 + pmet_HMR_2768_REV → (11Z,14Z)-eicosadienoyl-CoA + L-carnitine | cytosol | - | CPT1B | -
HMR_2768No2: (No2) | 1.4172e-07 prot_Q8TCG5 + pmet_HMR_2768 → CoA + eicosadienoylcarnitine | cytosol | - | CPT1C | -
HMR_2768No3: (No3) | 1.4172e-07 prot_Q92523 + pmet_HMR_2768 → CoA + eicosadienoylcarnitine | cytosol | - | CPT1B | -
HMR_2762_REVNo2: (reversible) (No2) | 1.4172e-07 prot_Q8TCG5 + pmet_HMR_2762_REV → (4Z,7Z,10Z,13Z,16Z)-docosapentaenoyl-CoA + L-carnitine | cytosol | - | CPT1C | -
HMR_2762_REVNo3: (reversible) (No3) | 1.4172e-07 prot_Q92523 + pmet_HMR_2762_REV → (4Z,7Z,10Z,13Z,16Z)-docosapentaenoyl-CoA + L-carnitine | cytosol | - | CPT1B | -
HMR_2762No2: (No2) | 1.4172e-07 prot_Q8TCG5 + pmet_HMR_2762 → (4Z,7Z,10Z,13Z,16Z)-docosapentaenoylcarnitine + CoA | cytosol | - | CPT1C | -
HMR_2762No3: (No3) | 1.4172e-07 prot_Q92523 + pmet_HMR_2762 → (4Z,7Z,10Z,13Z,16Z)-docosapentaenoylcarnitine + CoA | cytosol | - | CPT1B | -
HMR_2759_REVNo2: (reversible) (No2) | 1.4172e-07 prot_Q8TCG5 + pmet_HMR_2759_REV → (7Z,10Z,13Z,16Z)-docosatetraenoyl-CoA + L-carnitine | cytosol | - | CPT1C | -
HMR_2759_REVNo3: (reversible) (No3) | 1.4172e-07 prot_Q92523 + pmet_HMR_2759_REV → (7Z,10Z,13Z,16Z)-docosatetraenoyl-CoA + L-carnitine | cytosol | - | CPT1B | -
HMR_2759No2: (No2) | 1.4172e-07 prot_Q8TCG5 + pmet_HMR_2759 → CoA + ocosatetraenoylcarnitine | cytosol | - | CPT1C | -
HMR_2759No3: (No3) | 1.4172e-07 prot_Q92523 + pmet_HMR_2759 → CoA + ocosatetraenoylcarnitine | cytosol | - | CPT1B | -
HMR_2739_REVNo2: (reversible) (No2) | 1.4172e-07 prot_Q8TCG5 + pmet_HMR_2739_REV → 10,13,16,19-docosatetraenoyl-CoA + L-carnitine | cytosol | - | CPT1C | -
HMR_2739_REVNo3: (reversible) (No3) | 1.4172e-07 prot_Q92523 + pmet_HMR_2739_REV → 10,13,16,19-docosatetraenoyl-CoA + L-carnitine | cytosol | - | CPT1B | -
HMR_2739No2: (No2) | 1.4172e-07 prot_Q8TCG5 + pmet_HMR_2739 → 10,13,16,19-docosatetraenoylcarnitine + CoA | cytosol | - | CPT1C | -
HMR_2739No3: (No3) | 1.4172e-07 prot_Q92523 + pmet_HMR_2739 → 10,13,16,19-docosatetraenoylcarnitine + CoA | cytosol | - | CPT1B | -
HMR_2736_REVNo2: (reversible) (No2) | 1.4172e-07 prot_Q8TCG5 + pmet_HMR_2736_REV → 13,16,19-docosatrienoyl-CoA + L-carnitine | cytosol | - | CPT1C | -
HMR_2736_REVNo3: (reversible) (No3) | 1.4172e-07 prot_Q92523 + pmet_HMR_2736_REV → 13,16,19-docosatrienoyl-CoA + L-carnitine | cytosol | - | CPT1B | -
HMR_2736No2: (No2) | 1.4172e-07 prot_Q8TCG5 + pmet_HMR_2736 → 13,16,19-docosatrienoylcarnitine + CoA | cytosol | - | CPT1C | -
HMR_2736No3: (No3) | 1.4172e-07 prot_Q92523 + pmet_HMR_2736 → 13,16,19-docosatrienoylcarnitine + CoA | cytosol | - | CPT1B | -
HMR_2733_REVNo2: (reversible) (No2) | 1.4172e-07 prot_Q8TCG5 + pmet_HMR_2733_REV → (11Z,14Z,17Z)-eicosatrienoyl-CoA + L-carnitine | cytosol | - | CPT1C | -
HMR_2733_REVNo3: (reversible) (No3) | 1.4172e-07 prot_Q92523 + pmet_HMR_2733_REV → (11Z,14Z,17Z)-eicosatrienoyl-CoA + L-carnitine | cytosol | - | CPT1B | -
HMR_2733No2: (No2) | 1.4172e-07 prot_Q8TCG5 + pmet_HMR_2733 → (11Z,14Z,17Z)-eicosatrienoylcarnitine + CoA | cytosol | - | CPT1C | -
HMR_2733No3: (No3) | 1.4172e-07 prot_Q92523 + pmet_HMR_2733 → (11Z,14Z,17Z)-eicosatrienoylcarnitine + CoA | cytosol | - | CPT1B | -
HMR_2730_REVNo2: (reversible) (No2) | 1.4172e-07 prot_Q8TCG5 + pmet_HMR_2730_REV → (4Z,7Z,10Z,13Z,16Z,19Z)-docosahexaenoyl-CoA + L-carnitine | cytosol | - | CPT1C | -
HMR_2730_REVNo3: (reversible) (No3) | 1.4172e-07 prot_Q92523 + pmet_HMR_2730_REV → (4Z,7Z,10Z,13Z,16Z,19Z)-docosahexaenoyl-CoA + L-carnitine | cytosol | - | CPT1B | -
HMR_2730No2: (No2) | 1.4172e-07 prot_Q8TCG5 + pmet_HMR_2730 → CoA + docosahexaenoylcarnitine | cytosol | - | CPT1C | -
HMR_2730No3: (No3) | 1.4172e-07 prot_Q92523 + pmet_HMR_2730 → CoA + docosahexaenoylcarnitine | cytosol | - | CPT1B | -
HMR_2726_REVNo2: (reversible) (No2) | 1.4172e-07 prot_Q8TCG5 + pmet_HMR_2726_REV → (7Z,10Z,13Z,16Z,19Z)-docosapentaenoyl-CoA + L-carnitine | cytosol | - | CPT1C | -
HMR_2726_REVNo3: (reversible) (No3) | 1.4172e-07 prot_Q92523 + pmet_HMR_2726_REV → (7Z,10Z,13Z,16Z,19Z)-docosapentaenoyl-CoA + L-carnitine | cytosol | - | CPT1B | -
HMR_2726No2: (No2) | 1.4172e-07 prot_Q8TCG5 + pmet_HMR_2726 → (7Z,10Z,13Z,16Z,19Z)-docosapentaenoylcarnitine + CoA | cytosol | - | CPT1C | -
HMR_2726No3: (No3) | 1.4172e-07 prot_Q92523 + pmet_HMR_2726 → (7Z,10Z,13Z,16Z,19Z)-docosapentaenoylcarnitine + CoA | cytosol | - | CPT1B | -
HMR_2720_REVNo2: (reversible) (No2) | 1.4172e-07 prot_Q8TCG5 + pmet_HMR_2720_REV → (5Z,8Z,11Z,14Z,17Z)-eicosapentaenoyl-CoA + L-carnitine | cytosol | - | CPT1C | -
HMR_2720_REVNo3: (reversible) (No3) | 1.4172e-07 prot_Q92523 + pmet_HMR_2720_REV → (5Z,8Z,11Z,14Z,17Z)-eicosapentaenoyl-CoA + L-carnitine | cytosol | - | CPT1B | -
HMR_2720No2: (No2) | 1.4172e-07 prot_Q8TCG5 + pmet_HMR_2720 → (5Z,8Z,11Z,14Z,17Z)-eicosapentaenoylcarnitine + CoA | cytosol | - | CPT1C | -
HMR_2720No3: (No3) | 1.4172e-07 prot_Q92523 + pmet_HMR_2720 → (5Z,8Z,11Z,14Z,17Z)-eicosapentaenoylcarnitine + CoA | cytosol | - | CPT1B | -
HMR_2717_REVNo2: (reversible) (No2) | 1.4172e-07 prot_Q8TCG5 + pmet_HMR_2717_REV → (8Z,11Z,14Z,17Z)-eicosatetraenoyl-CoA + L-carnitine | cytosol | - | CPT1C | -
HMR_2717_REVNo3: (reversible) (No3) | 1.4172e-07 prot_Q92523 + pmet_HMR_2717_REV → (8Z,11Z,14Z,17Z)-eicosatetraenoyl-CoA + L-carnitine | cytosol | - | CPT1B | -
HMR_2717No2: (No2) | 1.4172e-07 prot_Q8TCG5 + pmet_HMR_2717 → (8Z,11Z,14Z,17Z)-eicosatetraenoylcarnitine + CoA | cytosol | - | CPT1C | -
HMR_2717No3: (No3) | 1.4172e-07 prot_Q92523 + pmet_HMR_2717 → (8Z,11Z,14Z,17Z)-eicosatetraenoylcarnitine + CoA | cytosol | - | CPT1B | -
HMR_2714_REVNo2: (reversible) (No2) | 1.4172e-07 prot_Q8TCG5 + pmet_HMR_2714_REV → (6Z,9Z,12Z,15Z)-octadecatetraenoyl-CoA + L-carnitine | cytosol | - | CPT1C | -
HMR_2714_REVNo3: (reversible) (No3) | 1.4172e-07 prot_Q92523 + pmet_HMR_2714_REV → (6Z,9Z,12Z,15Z)-octadecatetraenoyl-CoA + L-carnitine | cytosol | - | CPT1B | -
HMR_2714No2: (No2) | 1.4172e-07 prot_Q8TCG5 + pmet_HMR_2714 → (6Z,9Z,12Z,15Z)-octadecatetraenoylcarnitine + CoA | cytosol | - | CPT1C | -
HMR_2714No3: (No3) | 1.4172e-07 prot_Q92523 + pmet_HMR_2714 → (6Z,9Z,12Z,15Z)-octadecatetraenoylcarnitine + CoA | cytosol | - | CPT1B | -
HMR_2708_REVNo2: (reversible) (No2) | 1.4172e-07 prot_Q8TCG5 + pmet_HMR_2708_REV → (11Z)-docosenoyl-CoA + L-carnitine | cytosol | - | CPT1C | -
HMR_2708_REVNo3: (reversible) (No3) | 1.4172e-07 prot_Q92523 + pmet_HMR_2708_REV → (11Z)-docosenoyl-CoA + L-carnitine | cytosol | - | CPT1B | -
HMR_2708No2: (No2) | 1.4172e-07 prot_Q8TCG5 + pmet_HMR_2708 → CoA + docosenoylcarnitine(11) | cytosol | - | CPT1C | -
HMR_2708No3: (No3) | 1.4172e-07 prot_Q92523 + pmet_HMR_2708 → CoA + docosenoylcarnitine(11) | cytosol | - | CPT1B | -
HMR_2705_REVNo2: (reversible) (No2) | 1.4172e-07 prot_Q8TCG5 + pmet_HMR_2705_REV → (13Z)-docosenoyl-CoA + L-carnitine | cytosol | - | CPT1C | -
HMR_2705_REVNo3: (reversible) (No3) | 1.4172e-07 prot_Q92523 + pmet_HMR_2705_REV → (13Z)-docosenoyl-CoA + L-carnitine | cytosol | - | CPT1B | -
HMR_2705No2: (No2) | 1.4172e-07 prot_Q8TCG5 + pmet_HMR_2705 → CoA + docosenoylcarnitine | cytosol | - | CPT1C | -
HMR_2705No3: (No3) | 1.4172e-07 prot_Q92523 + pmet_HMR_2705 → CoA + docosenoylcarnitine | cytosol | - | CPT1B | -
HMR_2693_REVNo2: (reversible) (No2) | 1.4172e-07 prot_Q8TCG5 + pmet_HMR_2693_REV → (5Z,8Z,11Z)-eicosatrienoyl-CoA + L-carnitine | cytosol | - | CPT1C | -
HMR_2693_REVNo3: (reversible) (No3) | 1.4172e-07 prot_Q92523 + pmet_HMR_2693_REV → (5Z,8Z,11Z)-eicosatrienoyl-CoA + L-carnitine | cytosol | - | CPT1B | -
HMR_2693No2: (No2) | 1.4172e-07 prot_Q8TCG5 + pmet_HMR_2693 → (5Z,8Z,11Z)-eicosatrienoylcarnitine + CoA | cytosol | - | CPT1C | -
HMR_2693No3: (No3) | 1.4172e-07 prot_Q92523 + pmet_HMR_2693 → (5Z,8Z,11Z)-eicosatrienoylcarnitine + CoA | cytosol | - | CPT1B | -
HMR_2690_REVNo2: (reversible) (No2) | 1.4172e-07 prot_Q8TCG5 + pmet_HMR_2690_REV → (8Z,11Z)-eicosadienoyl-CoA + L-carnitine | cytosol | - | CPT1C | -
HMR_2690_REVNo3: (reversible) (No3) | 1.4172e-07 prot_Q92523 + pmet_HMR_2690_REV → (8Z,11Z)-eicosadienoyl-CoA + L-carnitine | cytosol | - | CPT1B | -
HMR_2690No2: (No2) | 1.4172e-07 prot_Q8TCG5 + pmet_HMR_2690 → (8Z,11Z)-eicosadienoylcarnitine + CoA | cytosol | - | CPT1C | -
HMR_2690No3: (No3) | 1.4172e-07 prot_Q92523 + pmet_HMR_2690 → (8Z,11Z)-eicosadienoylcarnitine + CoA | cytosol | - | CPT1B | -
HMR_2687_REVNo2: (reversible) (No2) | 1.4172e-07 prot_Q8TCG5 + pmet_HMR_2687_REV → 9-eicosenoyl-CoA + L-carnitine | cytosol | - | CPT1C | -
HMR_2687_REVNo3: (reversible) (No3) | 1.4172e-07 prot_Q92523 + pmet_HMR_2687_REV → 9-eicosenoyl-CoA + L-carnitine | cytosol | - | CPT1B | -
HMR_2687No2: (No2) | 1.4172e-07 prot_Q8TCG5 + pmet_HMR_2687 → CoA + eicosenoylcarnitine(11) | cytosol | - | CPT1C | -
HMR_2687No3: (No3) | 1.4172e-07 prot_Q92523 + pmet_HMR_2687 → CoA + eicosenoylcarnitine(11) | cytosol | - | CPT1B | -
HMR_2684_REVNo2: (reversible) (No2) | 1.4172e-07 prot_Q8TCG5 + pmet_HMR_2684_REV → (11Z)-eicosenoyl-CoA + L-carnitine | cytosol | - | CPT1C | -
HMR_2684_REVNo3: (reversible) (No3) | 1.4172e-07 prot_Q92523 + pmet_HMR_2684_REV → (11Z)-eicosenoyl-CoA + L-carnitine | cytosol | - | CPT1B | -
HMR_2684No2: (No2) | 1.4172e-07 prot_Q8TCG5 + pmet_HMR_2684 → CoA + eicosenoylcarnitine(9) | cytosol | - | CPT1C | -
HMR_2684No3: (No3) | 1.4172e-07 prot_Q92523 + pmet_HMR_2684 → CoA + eicosenoylcarnitine(9) | cytosol | - | CPT1B | -
HMR_2681_REVNo2: (reversible) (No2) | 1.4172e-07 prot_Q8TCG5 + pmet_HMR_2681_REV → (13Z)-eicosenoyl-CoA + L-carnitine | cytosol | - | CPT1C | -
HMR_2681_REVNo3: (reversible) (No3) | 1.4172e-07 prot_Q92523 + pmet_HMR_2681_REV → (13Z)-eicosenoyl-CoA + L-carnitine | cytosol | - | CPT1B | -
HMR_2681No2: (No2) | 1.4172e-07 prot_Q8TCG5 + pmet_HMR_2681 → CoA + eicosenoylcarnitine(7) | cytosol | - | CPT1C | -
HMR_2681No3: (No3) | 1.4172e-07 prot_Q92523 + pmet_HMR_2681 → CoA + eicosenoylcarnitine(7) | cytosol | - | CPT1B | -
HMR_2672_REVNo2: (reversible) (No2) | 1.4172e-07 prot_Q8TCG5 + pmet_HMR_2672_REV → (6Z,9Z)-octadecadienoyl-CoA + L-carnitine | cytosol | - | CPT1C | -
HMR_2672_REVNo3: (reversible) (No3) | 1.4172e-07 prot_Q92523 + pmet_HMR_2672_REV → (6Z,9Z)-octadecadienoyl-CoA + L-carnitine | cytosol | - | CPT1B | -
HMR_2672No2: (No2) | 1.4172e-07 prot_Q8TCG5 + pmet_HMR_2672 → (6Z,9Z)-octadecadienoylcarnitine + CoA | cytosol | - | CPT1C | -
HMR_2672No3: (No3) | 1.4172e-07 prot_Q92523 + pmet_HMR_2672 → (6Z,9Z)-octadecadienoylcarnitine + CoA | cytosol | - | CPT1B | -
HMR_2669_REVNo2: (reversible) (No2) | 1.4172e-07 prot_Q8TCG5 + pmet_HMR_2669_REV → (7Z)-octadecenoyl-CoA + L-carnitine | cytosol | - | CPT1C | -
HMR_2669_REVNo3: (reversible) (No3) | 1.4172e-07 prot_Q92523 + pmet_HMR_2669_REV → (7Z)-octadecenoyl-CoA + L-carnitine | cytosol | - | CPT1B | -
HMR_2669No2: (No2) | 1.4172e-07 prot_Q8TCG5 + pmet_HMR_2669 → CoA + octadecenoylcarnitine(11) | cytosol | - | CPT1C | -
HMR_2669No3: (No3) | 1.4172e-07 prot_Q92523 + pmet_HMR_2669 → CoA + octadecenoylcarnitine(11) | cytosol | - | CPT1B | -
HMR_2666_REVNo2: (reversible) (No2) | 1.4172e-07 prot_Q8TCG5 + pmet_HMR_2666_REV → (9E)-octadecenoyl-CoA + L-carnitine | cytosol | - | CPT1C | -
HMR_2666_REVNo3: (reversible) (No3) | 1.4172e-07 prot_Q92523 + pmet_HMR_2666_REV → (9E)-octadecenoyl-CoA + L-carnitine | cytosol | - | CPT1B | -
HMR_2666No2: (No2) | 1.4172e-07 prot_Q8TCG5 + pmet_HMR_2666 → (9E)-octadecenoylcarnitine + CoA | cytosol | - | CPT1C | -
HMR_2666No3: (No3) | 1.4172e-07 prot_Q92523 + pmet_HMR_2666 → (9E)-octadecenoylcarnitine + CoA | cytosol | - | CPT1B | -
HMR_2657_REVNo2: (reversible) (No2) | 1.4172e-07 prot_Q8TCG5 + pmet_HMR_2657_REV → (13Z)-octadecenoyl-CoA + L-carnitine | cytosol | - | CPT1C | -
HMR_2657_REVNo3: (reversible) (No3) | 1.4172e-07 prot_Q92523 + pmet_HMR_2657_REV → (13Z)-octadecenoyl-CoA + L-carnitine | cytosol | - | CPT1B | -
HMR_2657No2: (No2) | 1.4172e-07 prot_Q8TCG5 + pmet_HMR_2657 → CoA + octadecenoylcarnitine(5) | cytosol | - | CPT1C | -
HMR_2657No3: (No3) | 1.4172e-07 prot_Q92523 + pmet_HMR_2657 → CoA + octadecenoylcarnitine(5) | cytosol | - | CPT1B | -
HMR_2651_REVNo2: (reversible) (No2) | 1.4172e-07 prot_Q8TCG5 + pmet_HMR_2651_REV → 9-heptadecenoyl-CoA + L-carnitine | cytosol | - | CPT1C | -
HMR_2651_REVNo3: (reversible) (No3) | 1.4172e-07 prot_Q92523 + pmet_HMR_2651_REV → 9-heptadecenoyl-CoA + L-carnitine | cytosol | - | CPT1B | -
HMR_2651No2: (No2) | 1.4172e-07 prot_Q8TCG5 + pmet_HMR_2651 → CoA + heptadecenoylcarnitine(8) | cytosol | - | CPT1C | -
HMR_2651No3: (No3) | 1.4172e-07 prot_Q92523 + pmet_HMR_2651 → CoA + heptadecenoylcarnitine(8) | cytosol | - | CPT1B | -
HMR_2648_REVNo2: (reversible) (No2) | 1.4172e-07 prot_Q8TCG5 + pmet_HMR_2648_REV → (10Z)-heptadecenoyl-CoA + L-carnitine | cytosol | - | CPT1C | -
HMR_2648_REVNo3: (reversible) (No3) | 1.4172e-07 prot_Q92523 + pmet_HMR_2648_REV → (10Z)-heptadecenoyl-CoA + L-carnitine | cytosol | - | CPT1B | -
HMR_2648No2: (No2) | 1.4172e-07 prot_Q8TCG5 + pmet_HMR_2648 → CoA + heptadecenoylcarnitine(7) | cytosol | - | CPT1C | -
HMR_2648No3: (No3) | 1.4172e-07 prot_Q92523 + pmet_HMR_2648 → CoA + heptadecenoylcarnitine(7) | cytosol | - | CPT1B | -
HMR_2633_REVNo2: (reversible) (No2) | 1.4172e-07 prot_Q8TCG5 + pmet_HMR_2633_REV → 7-hexadecenoyl-CoA + L-carnitine | cytosol | - | CPT1C | -
HMR_2633_REVNo3: (reversible) (No3) | 1.4172e-07 prot_Q92523 + pmet_HMR_2633_REV → 7-hexadecenoyl-CoA + L-carnitine | cytosol | - | CPT1B | -
HMR_2633No2: (No2) | 1.4172e-07 prot_Q8TCG5 + pmet_HMR_2633 → CoA + hexadecenoylcarnitine(9) | cytosol | - | CPT1C | -
HMR_2633No3: (No3) | 1.4172e-07 prot_Q92523 + pmet_HMR_2633 → CoA + hexadecenoylcarnitine(9) | cytosol | - | CPT1B | -
HMR_2620_REVNo2: (reversible) (No2) | 1.4172e-07 prot_Q8TCG5 + pmet_HMR_2620_REV → 5-tetradecenoyl-CoA + L-carnitine | cytosol | - | CPT1C | -
HMR_2620_REVNo3: (reversible) (No3) | 1.4172e-07 prot_Q92523 + pmet_HMR_2620_REV → 5-tetradecenoyl-CoA + L-carnitine | cytosol | - | CPT1B | -
HMR_2620No2: (No2) | 1.4172e-07 prot_Q8TCG5 + pmet_HMR_2620 → CoA + tetradecenoylcarnitine(9) | cytosol | - | CPT1C | -
HMR_2620No3: (No3) | 1.4172e-07 prot_Q92523 + pmet_HMR_2620 → CoA + tetradecenoylcarnitine(9) | cytosol | - | CPT1B | -
HMR_2614_REVNo2: (reversible) (No2) | 1.4172e-07 prot_Q8TCG5 + pmet_HMR_2614_REV → (7Z)-tetradecenoyl-CoA + L-carnitine | cytosol | - | CPT1C | -
HMR_2614_REVNo3: (reversible) (No3) | 1.4172e-07 prot_Q92523 + pmet_HMR_2614_REV → (7Z)-tetradecenoyl-CoA + L-carnitine | cytosol | - | CPT1B | -
HMR_2614No2: (No2) | 1.4172e-07 prot_Q8TCG5 + pmet_HMR_2614 → CoA + tetradecenoylcarnitine(7) | cytosol | - | CPT1C | -
HMR_2614No3: (No3) | 1.4172e-07 prot_Q92523 + pmet_HMR_2614 → CoA + tetradecenoylcarnitine(7) | cytosol | - | CPT1B | -
HMR_2611_REVNo2: (reversible) (No2) | 1.4172e-07 prot_Q8TCG5 + pmet_HMR_2611_REV → (9E)-tetradecenoyl-CoA + L-carnitine | cytosol | - | CPT1C | -
HMR_2611_REVNo3: (reversible) (No3) | 1.4172e-07 prot_Q92523 + pmet_HMR_2611_REV → (9E)-tetradecenoyl-CoA + L-carnitine | cytosol | - | CPT1B | -
HMR_2611No2: (No2) | 1.4172e-07 prot_Q8TCG5 + pmet_HMR_2611 → CoA + tetradecenoylcarnitine(5) | cytosol | - | CPT1C | -
HMR_2611No3: (No3) | 1.4172e-07 prot_Q92523 + pmet_HMR_2611 → CoA + tetradecenoylcarnitine(5) | cytosol | - | CPT1B | -
HMR_0159_REVNo2: (reversible) (No2) | 1.4172e-07 prot_Q8TCG5 + pmet_HMR_0159_REV → butyryl-CoA + L-carnitine | cytosol | - | CPT1C | -
HMR_0159_REVNo3: (reversible) (No3) | 1.4172e-07 prot_Q92523 + pmet_HMR_0159_REV → butyryl-CoA + L-carnitine | cytosol | - | CPT1B | -
HMR_0159No2: (No2) | pmet_HMR_0159 + 1.8519e-05 prot_Q8TCG5 → CoA + O-butanoylcarnitine | cytosol | - | CPT1C | -
HMR_0159No3: (No3) | pmet_HMR_0159 + 1.8519e-05 prot_Q92523 → CoA + O-butanoylcarnitine | cytosol | - | CPT1B | -